Pathway: Methane metabolism - Parazoarcus communis
KEGG pathway acom00680
Organism: Parazoarcus communis (Prokaryotes > Bacteria > Betaproteobacteria > Parazoarcus)
The steps and any description are KEGG's general ones. This genome's genes are matched to them by orthology.
Class: Metabolism > Energy metabolism

Methane is metabolized principally by methanotrophs and methanogens in the global carbon cycle. Methanotrophs consume methane as the only source of carbon, while methanogens produce methane as a metabolic byproduct. Methylotrophs, which are microorganisms that can obtain energy for growth by oxidizing one-carbon compounds, such as methanol and methane, are situated between methanotrophs and methanogens. Methanogens can obtain energy for growth by converting a limited number of substrates to methane under anaerobic conditions. Three types of methanogenic pathways are known: CO2 to methane, methanol to methane, and acetate to methane. Methanogens use 2-mercaptoethanesulfonate (CoM; coenzyme M) as the terminal methyl carrier in methanogenesis and have four enzymes for CoM biosynthesis. Coenzyme B-Coenzyme M heterodisulfide reductase (Hdr), requiring for the final reaction steps of methanogenic pathway, is divided into two types: cytoplasmic HdrABC in most methanogens and membrane-bound HdrED in Methanosarcina species. In methanotrophs and methyltrophs methane is oxidized to form formaldehyde, which is at the diverging point for further oxidation to CO2 for energy source and assimilation for biosynthesis. There are three pathways that convert formaldehyde to C2 or C3 compounds: serine pathway, ribulose monophosphate pathway, and xylulose monophosphate pathway. The first two pathways are found in prokaryotes and the third is found in yeast. As a special case of methylotrophs, various amines can be used as carbon sources in trimethylamine metabolism.

Formaldehyde assimilation, serine pathway (module M00346, partly present):
1. Glycine => L-Serine. 5,10-Methylenetetrahydrofolate + Glycine + H2O <=> Tetrahydrofolate + L-Serine (R00945, EC 2.1.2.1). Catalysed by glycine hydroxymethyltransferase: glyA (CEW83_20785).
2. L-Serine => Hydroxypyruvate. Reaction R00588. No gene is listed for this step.
3. Hydroxypyruvate => D-Glycerate. D-Glycerate + NAD+ <=> Hydroxypyruvate + NADH + H+ (R01388, EC 1.1.1.29). Catalysed by glycerate dehydrogenase: CEW83_02755, CEW83_05860.
4. D-Glycerate => 2-Phospho-D-glycerate. D-Glycerate + ATP <=> 2-Phospho-D-glycerate + ADP (R08572, EC 2.7.1.165). Catalysed by glycerate 2-kinase: CEW83_01925, CEW83_02750.
5. 2-Phospho-D-glycerate <=> Phosphoenolpyruvate. 2-Phospho-D-glycerate <=> Phosphoenolpyruvate + H2O (R00658, EC 4.2.1.11). Catalysed by enolase 1/2/3: CEW83_01290.
6. Phosphoenolpyruvate => Oxaloacetate. Orthophosphate + Oxaloacetate <=> H2O + Phosphoenolpyruvate + CO2 (R00345, EC 4.1.1.31). Catalysed by phosphoenolpyruvate carboxylase: CEW83_19425.
7. Oxaloacetate => (S)-Malate. (S)-Malate + NAD+ <=> Oxaloacetate + NADH + H+ (R00342, EC 1.1.1.37). Catalysed by malate dehydrogenase: CEW83_01350.
8. (S)-Malate => L-Malyl-CoA. Reaction R01256. No gene is listed for this step.
9. L-Malyl-CoA => Glyoxylate. Reaction R00473. No gene is listed for this step.
10. Glyoxylate => Glycine. Reaction R00588. No gene is listed for this step.

Formaldehyde assimilation, xylulose monophosphate pathway (module M00344, partly present):
1. Formaldehyde => Glycerone. Reaction R01440. No gene is listed for this step.
2. Glycerone => Glycerone phosphate. Reaction R01011. No gene is listed for this step.
3. Glycerone phosphate <=> D-Fructose 1,6-bisphosphate. D-Fructose 1,6-bisphosphate <=> Glycerone phosphate + D-Glyceraldehyde 3-phosphate (R01068, EC 4.1.2.13). Catalysed by fructose-bisphosphate aldolase, class II: CEW83_20530, CEW83_20585.
4. D-Fructose 1,6-bisphosphate => D-Fructose 6-phosphate. D-Fructose 1,6-bisphosphate + H2O <=> D-Fructose 6-phosphate + Orthophosphate (R00762, EC 3.1.3.11). Catalysed by fructose-1,6-bisphosphatase I / sedoheptulose-1,7-bisphosphatase: CEW83_20550; fructose-1,6-bisphosphatase I: CEW83_19255.

Further reactions:
  (2R)-3-Sulfolactate => 3-Sulfopyruvate. (2R)-3-Sulfolactate + NAD+ <=> 3-Sulfopyruvate + NADH + H+ (R07136, EC 1.1.1.37). Catalysed by malate dehydrogenase: CEW83_01350.
  D-Fructose 6-phosphate => D-Fructose 1,6-bisphosphate. ATP + D-Fructose 6-phosphate <=> ADP + D-Fructose 1,6-bisphosphate (R00756, EC 2.7.1.11). Catalysed by ATP-dependent phosphofructokinase / diphosphate-dependent phosphofructokinase: CEW83_08065.
  CO2 <=> CO. CO + H2O + 2 Oxidized ferredoxin <=> CO2 + 2 Reduced ferredoxin + 2 H+ (R07157, EC 1.2.7.4). Catalysed by anaerobic carbon-monoxide dehydrogenase iron sulfur subunit: CEW83_09230.
  L-Serine => 5,10-Methylenetetrahydromethanopterin. L-Serine + 5,6,7,8-Tetrahydromethanopterin <=> 5,10-Methylenetetrahydromethanopterin + Glycine + H2O (R09099, EC 2.1.2.1). Catalysed by glycine hydroxymethyltransferase: glyA.
  Formate => CO2. Formate + NAD+ <=> H+ + CO2 + NADH (R00519, EC 1.17.1.9). Catalysed by formate dehydrogenase major subunit: CEW83_02440, CEW83_08760, CEW83_13390; formate dehydrogenase iron-sulfur subunit: CEW83_13385; formate dehydrogenase subunit gamma: CEW83_13375; formate dehydrogenase beta subunit: CEW83_02435, CEW83_08765.
  S-(Hydroxymethyl)glutathione => S-Formylglutathione. S-(Hydroxymethyl)glutathione + NAD+ <=> S-Formylglutathione + NADH + H+ (R06983, EC 1.1.1.284). Catalysed by S-(hydroxymethyl)glutathione dehydrogenase / alcohol dehydrogenase: CEW83_02100.
  S-Formylglutathione => Formate. S-Formylglutathione + H2O <=> Formate + Glutathione (R00527, EC 3.1.2.12). Catalysed by S-formylglutathione hydrolase: fghA (CEW83_02095).
  Methylamine => N-Methyl-L-glutamate. Methylamine + L-Glutamate <=> Ammonia + N-Methyl-L-glutamate (R01586, EC 2.1.1.21). Catalysed by methylamine---glutamate N-methyltransferase subunit A: CEW83_16660; methylamine---glutamate N-methyltransferase subunit B: CEW83_16665; methylamine---glutamate N-methyltransferase subunit C: CEW83_16670.
  Trimethylamine N-oxide => Dimethylamine. Trimethylamine N-oxide <=> Dimethylamine + Formaldehyde (R02512, EC 4.1.2.32). Catalysed by trimethylamine-oxide aldolase: CEW83_16715.

Compounds on the reference map, across all species:
CO2; Pyruvate; Acetyl-CoA; Acetate; Oxaloacetate; Glycine; Glyoxylate; Formate; L-Serine; Formaldehyde; Phosphoenolpyruvate; L-Tyrosine; D-Fructose 6-phosphate; Tetrahydrofolate; Glycerone phosphate; D-Glyceraldehyde 3-phosphate; Methanol; 5,10-Methylenetetrahydrofolate; (S)-Malate; Hydroxypyruvate; Glycerone; 3-Phospho-D-glycerate; D-Ribulose 5-phosphate; Methylamine; Acetyl phosphate; D-Xylulose 5-phosphate; CO; D-Glycerate; 2-Oxoadipate; D-Fructose 1,6-bisphosphate; Tyramine; Dimethylamine; Trimethylamine; Sulfoacetaldehyde; 2-Phospho-D-glycerate; Methanofuran; Coenzyme F420; Formylmethanofuran; O-Phospho-L-serine; S-Formylglutathione; N-Methyl-L-glutamate; Reduced coenzyme F420; Trimethylamine N-oxide; 5,6,7,8-Tetrahydromethanopterin; 5-Formyl-5,6,7,8-tetrahydromethanopterin; Methane; 3-Phosphonooxypyruvate; Coenzyme M; 2-(Methylthio)ethanesulfonate; 5,10-Methenyltetrahydromethanopterin; L-Malyl-CoA; 5,10-Methylenetetrahydromethanopterin; 5-Methyl-5,6,7,8-tetrahydromethanopterin; Coenzyme B; 5-Amino-6-(1-D-ribitylamino)uracil; Coenzyme M 7-mercaptoheptanoylthreonine-phosphate heterodisulfide; 3-Sulfopyruvate; D-arabino-Hex-3-ulose 6-phosphate; (2R)-O-Phospho-3-sulfolactate; (2R)-3-Sulfolactate; S-(Hydroxymethyl)glutathione; (R)-(Homo)2-citrate; 2-Oxopimelate; 2-Oxosuberate; 7-Oxoheptanoic acid; 7-Mercaptoheptanoic acid; 7-Mercaptoheptanoylthreonine; (-)-threo-Iso(homo)2-citrate; (R)-(Homo)3-citrate; (-)-threo-Iso(homo)3-citrate; 5-Methyl-H4SPT; Tetrahydrosarcinapterin; Coenzyme F420-3; Coenzyme F420-1; Coenzyme F420-0; 7,8-Didemethyl-8-hydroxy-5-deazariboflavin; (2S)-Lactyl-2-diphospho-5'-guanosine; (2S)-2-Phospholactate; cis-(Homo)2-aconitate; cis-(Homo)3-aconitate; gamma-Glutamyltyramine; (5-Formylfuran-3-yl)methyl phosphate; [5-(Aminomethyl)furan-3-yl]methyl phosphate; [5-(Aminomethyl)furan-3-yl]methyl diphosphate; (4-{4-[2-(gamma-L-Glutamylamino)ethyl]phenoxymethyl}furan-2-yl)methanamine; 5-Amino-5-(4-hydroxybenzyl)-6-(D-ribitylimino)-5,6-dihydrouracil; Dehydro coenzyme F420-0; Enolpyruvoyl-2-diphospho-5'-guanosine

Modules complete in this genome:
  Serine biosynthesis, glycerate-3P => serine (M00020)

Related pathways:
  Glycolysis / Gluconeogenesis; Pentose phosphate pathway; Glycine, serine and threonine metabolism; Lysine biosynthesis; Glyoxylate and dicarboxylate metabolism; Other carbon fixation pathways; Riboflavin metabolism; Folate biosynthesis; Nitrogen metabolism; Sulfur metabolism
